Vesicle trafficking > ER export trafficking > Coat protein II (COPII) coatomer machinery
Lotus japonicus, MapMan bin assignment (PLAZA 5.0)

Identifier: 22.1.1
Parent bin: Vesicle trafficking > ER export trafficking
Child terms with annotated genes: Vesicle trafficking > ER export trafficking > Coat protein II (COPII) coatomer machinery > coat protein complex (11); Vesicle trafficking > ER export trafficking > Coat protein II (COPII) coatomer machinery > coat protein recruiting (8)

Vesicle trafficking > ER export trafficking > Coat protein II (COPII) coatomer machinery > coat protein complex (11):
- LjContig00272g0015655
- Lj4g0025624
- Lj6g0004476
- Lj5g0013841
- Lj3g0007867
- Lj1g0019437
- Lj6g0021119
- LjContig00016g0007772
- Lj6g0014271
- Lj3g0011594
- LjContig00095g0022524

Vesicle trafficking > ER export trafficking > Coat protein II (COPII) coatomer machinery > coat protein recruiting (8):
Lj4g0020557, Lj4g0026372, Lj6g0021970, Lj1g0009477, Lj4g0016267, Lj2g0019854, Lj5g0012226, Lj5g0010526
